Organism: Mycobacterium helveticum. Proteins placed by automatic annotation (unreviewed entries).

Member: D-alanine--D-alanine ligase (EC 6.3.2.4). Genes: ddl (FPZ47_11400, A0A557XUR9)
  2 D-alanine + ATP = D-alanyl-D-alanine + ADP + phosphate + H(+) [RHEA:11224]
Member: UDP-N-acetylmuramate dehydrogenase (EC 1.3.1.98). Genes: murB (FPZ47_23975, A0A557XCJ7)
  UDP-N-acetyl-alpha-D-muramate + NADP(+) = UDP-N-acetyl-3-O-(1-carboxyvinyl)-alpha-D-glucosamine + NADPH + H(+) [RHEA:12248]
Member: glutamate racemase (EC 5.1.1.3). Genes: murI (FPZ47_19535, A0A557XIR0)
  L-glutamate = D-glutamate [RHEA:12813]
Member: UDP-N-acetylmuramoyl-L-alanine--D-glutamate ligase (EC 6.3.2.9). Genes: murD (FPZ47_14215, A0A557XQW0)
  UDP-N-acetyl-alpha-D-muramoyl-L-alanine + D-glutamate + ATP = UDP-N-acetyl-alpha-D-muramoyl-L-alanyl-D-glutamate + ADP + phosphate + H(+) [RHEA:16429]
Member: UDP-N-acetylglucosamine 1-carboxyvinyltransferase (EC 2.5.1.7). Genes: murA (FPZ47_12200, A0A557XTP6)
  phosphoenolpyruvate + UDP-N-acetyl-alpha-D-glucosamine = UDP-N-acetyl-3-O-(1-carboxyvinyl)-alpha-D-glucosamine + phosphate [RHEA:18681]
Member: UDP-N-acetylmuramate--L-alanine ligase (EC 6.3.2.8). Genes: murC (FPZ47_14200, A0A557XQU1)
  UDP-N-acetyl-alpha-D-muramate + L-alanine + ATP = UDP-N-acetyl-alpha-D-muramoyl-L-alanine + ADP + phosphate + H(+) [RHEA:23372]
Member: UDP-N-acetylmuramoyl-L-alanyl-D-glutamate--2,6-diaminopimelate ligase (EC 6.3.2.13). Genes: murE (FPZ47_14230, A0A557XQW4)
  UDP-N-acetyl-alpha-D-muramoyl-L-alanyl-D-glutamate + meso-2,6-diaminopimelate + ATP = UDP-N-acetyl-alpha-D-muramoyl-L-alanyl-gamma-D-glutamyl-meso-2,6-diaminopimelate + ADP + phosphate + H(+) [RHEA:23676]
Member: UDP-N-acetylmuramoyl-tripeptide--D-alanyl-D-alanine ligase (EC 6.3.2.10). Genes: murF (FPZ47_14225, A0A557XQX0)
  D-alanyl-D-alanine + UDP-N-acetyl-alpha-D-muramoyl-L-alanyl-gamma-D-glutamyl-meso-2,6-diaminopimelate + ATP = UDP-N-acetyl-alpha-D-muramoyl-L-alanyl-gamma-D-glutamyl-meso-2,6-diaminopimeloyl-D-alanyl-D-alanine + ADP + phosphate + H(+) [RHEA:28374]
Member: phospho-N-acetylmuramoyl-pentapeptide-transferase (EC 2.7.8.13). Genes: mraY (FPZ47_14220, A0A557XQW2)
  UDP-N-acetyl-alpha-D-muramoyl-L-alanyl-gamma-D-glutamyl-meso-2,6-diaminopimeloyl-D-alanyl-D-alanine + di-trans,octa-cis-undecaprenyl phosphate = di-trans,octa-cis-undecaprenyl diphospho-N-acetyl-alpha-D-muramoyl-L-alanyl-D-glutamyl-meso-2,6-diaminopimeloyl-D-alanyl-D-alanine + UMP [RHEA:28386]
Member: undecaprenyldiphospho-muramoylpentapeptide beta-N-acetylglucosaminyltransferase (EC 2.4.1.227). Genes: murG (FPZ47_14205, A0A557XQV5)
  di-trans,octa-cis-undecaprenyl diphospho-N-acetyl-alpha-D-muramoyl-L-alanyl-D-glutamyl-meso-2,6-diaminopimeloyl-D-alanyl-D-alanine + UDP-N-acetyl-alpha-D-glucosamine = di-trans,octa-cis-undecaprenyl diphospho-[N-acetyl-alpha-D-glucosaminyl-(1->4)]-N-acetyl-alpha-D-muramoyl-L-alanyl-D-glutamyl-meso-2,6-diaminopimeloyl-D-alanyl-D-alanine + UDP + H(+) [RHEA:31227]
Member: lipid II isoglutaminyl synthase (glutamine-hydrolyzing) (EC 6.3.5.13); glutaminase (EC 3.5.1.2). Genes: gatD (FPZ47_24870, A0A557WYS3)
  beta-D-GlcNAc-(1->4)-Mur2Ac(oyl-L-Ala-gamma-D-Glu-L-Lys-D-Ala-D-Ala)-di-trans,octa-cis-undecaprenyl diphosphate + L-glutamine + ATP + H2O = beta-D-GlcNAc-(1->4)-Mur2Ac(oyl-L-Ala-D-isoglutaminyl-L-Lys-D-Ala-D-Ala)-di-trans,octa-cis-undecaprenyl diphosphate + L-glutamate + ADP + phosphate + H(+) [RHEA:57928]
  L-glutamine + H2O = L-glutamate + NH4(+) [RHEA:15889]
Member: lipid II isoglutaminyl synthase (glutamine-hydrolyzing) (EC 6.3.5.13). Genes: murT (FPZ47_24875, A0A557WYU0)
  beta-D-GlcNAc-(1->4)-Mur2Ac(oyl-L-Ala-gamma-D-Glu-L-Lys-D-Ala-D-Ala)-di-trans,octa-cis-undecaprenyl diphosphate + L-glutamine + ATP + H2O = beta-D-GlcNAc-(1->4)-Mur2Ac(oyl-L-Ala-D-isoglutaminyl-L-Lys-D-Ala-D-Ala)-di-trans,octa-cis-undecaprenyl diphosphate + L-glutamate + ADP + phosphate + H(+) [RHEA:57928]
  beta-D-GlcNAc-(1->4)-Mur2Ac(oyl-L-Ala-gamma-D-Glu-L-Lys-D-Ala-D-Ala)-di-trans,octa-cis-undecaprenyl diphosphate + ATP = beta-D-GlcNAc-(1->4)-Mur2Ac(oyl-L-Ala-gamma-D-O-P-Glu-L-Lys-D-Ala-D-Ala)-di-trans,octa-cis-undecaprenyl diphosphate + ADP [RHEA:59488]
  beta-D-GlcNAc-(1->4)-Mur2Ac(oyl-L-Ala-gamma-D-O-P-Glu-L-Lys-D-Ala-D-Ala)-di-trans,octa-cis-undecaprenyl diphosphate + NH4(+) = beta-D-GlcNAc-(1->4)-Mur2Ac(oyl-L-Ala-D-isoglutaminyl-L-Lys-D-Ala-D-Ala)-di-trans,octa-cis-undecaprenyl diphosphate + phosphate + H(+) [RHEA:57932]
Other members. Genes: FPZ47_23980 (A0A557XCP2), FPZ47_15680 (A0A557XNY0), FPZ47_07030 (A0A557XXX8), FPZ47_06355 (A0A557XY57), FPZ47_03965 (A0A557XZE1), FPZ47_00140 (A0A557Y1J9)

Pathway: peptidoglycan biosynthesis (cell wall biogenesis) in Mycobacterium helveticum.
